Organism: Dissostichus mawsoni. Proteins placed by automatic annotation (unreviewed entries).

Member: deoxyhypusine monooxygenase (EC 1.14.99.29). Genes: DOHH (F7725_028193, A0A7J5XF02)
  [eIF5A protein]-deoxyhypusine + AH2 + O2 = [eIF5A protein]-hypusine + A + H2O [RHEA:14101]

Pathway: eIF5A hypusination (protein modification) in Dissostichus mawsoni.
